Two-component system - Nocardia sp. CS682
KEGG pathway noz02020
Organism: Nocardia sp. CS682 (Prokaryotes > Bacteria > Actinomycetota > Nocardia)
Genes are placed on KEGG's reference pathway by orthology. The organism may not use every step.
Class: Environmental Information Processing > Signal transduction

[Interactions and regulation (reference wiring, genes placed by orthology)]
* Orthophosphate is linked to DMB37_17710 [senX3] (relation type not given).
* DMB37_17710 [senX3] activates DMB37_17705 [regX3] by phosphorylation.
* DMB37_17705 [regX3] induces expression of DMB37_12875 [ALP], pstS/DMB37_10360 [pstS] and DMB37_17710 [senX3].
* Potassium cation activates DMB37_10295 [kdpD].
* DMB37_10295 [kdpD] activates DMB37_10290 [kdpE] by phosphorylation.
* DMB37_10290 [kdpE] induces expression of DMB37_10305 [kdpA] and kdpB.

[Genes]
* DMB37_12875: alkaline phosphatase [K01077; EC 3.1.3.1]
* DMB37_07460: alkaline phosphatase [K01113; EC 3.1.3.1]
* [EC:3.1.3.1]
* DMB37_26355: alkaline phosphatase [K01113; EC 3.1.3.1]
* DMB37_31990: alkaline phosphatase [K01113; EC 3.1.3.1]
* DMB37_17710: two-component sensor histidine kinase [K07768; EC 2.7.13.3]
* DMB37_17705: DNA-binding response regulator [K07776]
* DMB37_10360: phosphate-binding protein [K02040]
* pstS (DMB37_24300): phosphate ABC transporter substrate-binding protein PstS [K02040]
* DMB37_14470: serine protease [K04771; EC 3.4.21.107]
* DMB37_26540: DNA-binding response regulator [K07665]
* uraH (DMB37_18060): hydroxyisourate hydrolase [K07127; EC 3.5.2.17]
* uraH (DMB37_37635): hydroxyisourate hydrolase [K07127; EC 3.5.2.17]
* DMB37_10295: histidine kinase [K07646; EC 2.7.13.3]
* DMB37_10290: DNA-binding response regulator [K07667]
* DMB37_10305: potassium-transporting ATPase subunit KdpA [K01546]
* kdpB (DMB37_10310): K(+)-transporting ATPase subunit [K01547; EC 7.2.2.6]
* DMB37_10315: potassium-transporting ATPase subunit
